A KEGG organism pathway
Organism: Marinomonas pontica (Prokaryotes > Bacteria > other Gammaproteobacteria > Marinomonas)
The steps and any description are KEGG's general ones. This genome's genes are matched to them by orthology.
Only part of this genome's gene assignments is listed here.

## Reaction sequence 1
(1) Carbamoyl phosphate + L-Ornithine => L-Citrulline. Carbamoyl phosphate + L-Ornithine <=> Orthophosphate + L-Citrulline (R01398, EC 2.1.3.3). Catalysed by ornithine carbamoyltransferase: argF (MACH16_23680).
(2) L-Citrulline + L-Aspartate => N-(L-Arginino)succinate. ATP + L-Citrulline + L-Aspartate <=> AMP + Diphosphate + N-(L-Arginino)succinate (R01954, EC 6.3.4.5). Catalysed by argininosuccinate synthase: argG (MACH16_10820).
(3) N-(L-Arginino)succinate => L-Arginine + Fumarate. N-(L-Arginino)succinate <=> Fumarate + L-Arginine (R01086, EC 4.3.2.1). Catalysed by argininosuccinate lyase: argH (MACH16_07120).

## Reaction sequence 2 (genes listed for only part of it)
(1) L-Glutamate => N-Acetyl-L-glutamate. Acetyl-CoA + L-Glutamate <=> CoA + N-Acetyl-L-glutamate (R00259, EC 2.3.1.1). Catalysed by glutamate N-acetyltransferase / amino-acid N-acetyltransferase: argJ (MACH16_18240); amino-acid N-acetyltransferase: argA (MACH16_07510); N-acetylglutamate synthase: MACH16_20950.
(2) N-Acetyl-L-glutamate => N-Acetyl-L-glutamate 5-phosphate. ATP + N-Acetyl-L-glutamate <=> ADP + N-Acetyl-L-glutamate 5-phosphate (R02649, EC 2.7.2.8). Catalysed by acetylglutamate kinase: argB (MACH16_03760).
(3) N-Acetyl-L-glutamate 5-phosphate => N-Acetyl-L-glutamate 5-semialdehyde. N-Acetyl-L-glutamate 5-semialdehyde + Orthophosphate + NADP+ <=> N-Acetyl-L-glutamate 5-phosphate + NADPH + H+ (R03443, EC 1.2.1.38). Catalysed by N-acetyl-gamma-glutamyl-phosphate reductase: argC (MACH16_10420).
(4) N-Acetyl-L-glutamate 5-semialdehyde => N-Acetylornithine. Reaction R02283.
(5) N-Acetylornithine + Carbamoyl phosphate => N-Acetyl-L-citrulline. Reaction R07245.
(6) N-Acetyl-L-citrulline => L-Citrulline. N-Acetyl-L-citrulline + H2O <=> Acetate + L-Citrulline (R09107, EC 3.5.1.16). Catalysed by acetylornithine deacetylase: MACH16_07520.
(7) L-Citrulline + L-Aspartate => N-(L-Arginino)succinate. Reaction R01954 (argG), as in step 2 of reaction sequence 1.
(8) N-(L-Arginino)succinate => L-Arginine + Fumarate. Reaction R01086 (argH), as in step 3 of reaction sequence 1.

## Reaction sequence 3 (genes listed for only part of it)
(1) L-Glutamate => N-Acetyl-L-glutamate. Reaction R00259 (argJ, argA, MACH16_20950), as in step 1 of reaction sequence 2.
(2) N-Acetyl-L-glutamate => N-Acetyl-L-glutamate 5-phosphate. Reaction R02649 (argB), as in step 2 of reaction sequence 2.
(3) N-Acetyl-L-glutamate 5-phosphate => N-Acetyl-L-glutamate 5-semialdehyde. Reaction R03443 (argC), as in step 3 of reaction sequence 2.
(4) N-Acetyl-L-glutamate 5-semialdehyde => N-Acetylornithine. Reaction R02283.
(5) N-Acetylornithine => L-Ornithine. N-Acetylornithine + H2O <=> Acetate + L-Ornithine (R00669, EC 3.5.1.16). Catalysed by acetylornithine deacetylase: MACH16_07520. Alternatively: N-Acetylornithine + L-Glutamate <=> L-Ornithine + N-Acetyl-L-glutamate (R02282, EC 2.3.1.35). Catalysed by glutamate N-acetyltransferase / amino-acid N-acetyltransferase: argJ.

## Reaction sequence 4 (genes listed for only part of it)
(1) Ammonia => L-Glutamine. ATP + L-Glutamate + Ammonia <=> ADP + Orthophosphate + L-Glutamine (R00253, EC 6.3.1.2). Catalysed by glutamine synthetase: glnA_1 (MACH16_00170), MACH16_00210, glnA_2 (MACH16_27880).
(2) L-Glutamine => Carbamoyl phosphate. 2 ATP + L-Glutamine + HCO3- + H2O <=> 2 ADP + Orthophosphate + L-Glutamate + Carbamoyl phosphate (R00575, EC 6.3.5.5). Catalysed by carbamoyl-phosphate synthase large subunit: carB (MACH16_28690); carbamoyl-phosphate synthase small subunit: carA (MACH16_28700).
(3) Carbamoyl phosphate => L-Citrulline. Reaction R01398 (argF), as in step 1 of reaction sequence 1.
(4) L-Citrulline => N-(L-Arginino)succinate. Reaction R01954 (argG), as in step 2 of reaction sequence 1.
(5) N-(L-Arginino)succinate => L-Arginine. Reaction R01086 (argH), as in step 3 of reaction sequence 1.
(6) L-Arginine => CO2 + Ammonia. Reaction R13308.

## Further reactions
L-Glutamate <=> Ammonia. L-Glutamate + NAD+ + H2O <=> 2-Oxoglutarate + Ammonia + NADH + H+ (R00243, EC 1.4.1.2). Catalysed by glutamate dehydrogenase: MACH16_07580.
L-Glutamine => Ammonia. L-Glutamine + H2O <=> L-Glutamate + Ammonia (R00256, EC 3.5.1.2, 6.3.5.5). Catalysed by glutaminase: glsA (MACH16_26650); carbamoyl-phosphate synthase large subunit: carB; carbamoyl-phosphate synthase small subunit: carA.
Urea => Ammonia + HCO3-. Urea + 2 H2O <=> HCO3- + 2 Ammonia (R13420, EC 3.5.1.5). Catalysed by urease subunit alpha: ureC2 (MACH16_25790); urease subunit beta: ureB (MACH16_25800); urease subunit gamma: ureA (MACH16_25810).
2-Oxoglutarate => L-Glutamate. L-Alanine + 2-Oxoglutarate <=> Pyruvate + L-Glutamate (R00258, EC 2.6.1.2). Catalysed by alanine-synthesizing transaminase: MACH16_16580.
2-Oxoglutarate => L-Glutamate. L-Aspartate + 2-Oxoglutarate <=> Oxaloacetate + L-Glutamate (R00355, EC 2.6.1.1). Catalysed by aspartate aminotransferase: aspC_1 (MACH16_24750), aspC_2 (MACH16_31920).

Name of this pathway: Arginine biosynthesis - Marinomonas pontica
KEGG pathway mpon00220
Class: Metabolism > Amino acid metabolism

## Modules complete in this genome
Arginine biosynthesis, ornithine => arginine (M00844)
